Pathway: Fatty acid elongation - Rana temporaria (common frog)
KEGG pathway rtem00062
Organism: Rana temporaria (common frog) (Eukaryotes > Animals > Amphibians > Anura)
The steps and any description are KEGG's general ones. This genome's genes are matched to them by orthology.
Class: Metabolism > Lipid metabolism

Fatty acid elongation in mitochondria (module M00085, complete in this genome)
Step 1: Acyl-CoA + Acetyl-CoA => 3-Oxoacyl-CoA. Acyl-CoA + Acetyl-CoA <=> CoA + 3-Oxoacyl-CoA (R00391, EC 2.3.1.16). Catalysed by acetyl-CoA acyltransferase 2: ACAA2 (120926716), 120943975; acetyl-CoA acyltransferase: HADHB (120936095).
Step 2: 3-Oxoacyl-CoA <=> (3S)-3-Hydroxyacyl-CoA. (3S)-3-Hydroxyacyl-CoA + NAD+ <=> 3-Oxoacyl-CoA + NADH + H+ (R01778, EC 1.1.1.211, 1.1.1.35). Catalysed by 3-hydroxyacyl-CoA dehydrogenase: HADH (120917966); enoyl-CoA hydratase / long-chain 3-hydroxyacyl-CoA dehydrogenase: HADHA (120936094).
Step 3: (3S)-3-Hydroxyacyl-CoA <=> trans-2,3-Dehydroacyl-CoA. (3S)-3-Hydroxyacyl-CoA <=> trans-2,3-Dehydroacyl-CoA + H2O (R02685, EC 4.2.1.17). Catalysed by enoyl-CoA hydratase: ECHS1 (120909108); enoyl-CoA hydratase / long-chain 3-hydroxyacyl-CoA dehydrogenase: HADHA.
Step 4: trans-2,3-Dehydroacyl-CoA => Acyl-CoA. Acyl-CoA + NADP+ <=> trans-2,3-Dehydroacyl-CoA + NADPH + H+ (R07162, EC 1.3.1.38). Catalysed by mitochondrial enoyl-[acyl-carrier protein] reductase / trans-2-enoyl-CoA reductase: MECR (120926943), 120937308.
Step 5: From the substrate of step 1: Butanoyl-CoA + Acetyl-CoA => 3-Oxohexanoyl-CoA. Acetyl-CoA + Butanoyl-CoA <=> CoA + 3-Oxohexanoyl-CoA (R01177, EC 2.3.1.16). Catalysed by acetyl-CoA acyltransferase 2: ACAA2, 120943975; acetyl-CoA acyltransferase: HADHB.
Step 6: 3-Oxohexanoyl-CoA <=> (S)-Hydroxyhexanoyl-CoA. (S)-Hydroxyhexanoyl-CoA + NAD+ <=> 3-Oxohexanoyl-CoA + NADH + H+ (R04748, EC 1.1.1.211, 1.1.1.35). Catalysed by 3-hydroxyacyl-CoA dehydrogenase: HADH; enoyl-CoA hydratase / long-chain 3-hydroxyacyl-CoA dehydrogenase: HADHA.
Step 7: (S)-Hydroxyhexanoyl-CoA <=> trans-Hex-2-enoyl-CoA. (S)-Hydroxyhexanoyl-CoA <=> trans-Hex-2-enoyl-CoA + H2O (R04749, EC 4.2.1.17). Catalysed by enoyl-CoA hydratase: ECHS1; enoyl-CoA hydratase / long-chain 3-hydroxyacyl-CoA dehydrogenase: HADHA.
Step 8: trans-Hex-2-enoyl-CoA => Hexanoyl-CoA. trans-Hex-2-enoyl-CoA + NADPH + H+ <=> Hexanoyl-CoA + NADP+ (R06985, EC 1.3.1.38). Catalysed by mitochondrial enoyl-[acyl-carrier protein] reductase / trans-2-enoyl-CoA reductase: MECR, 120937308.
Step 9: Hexanoyl-CoA + Acetyl-CoA => 3-Oxooctanoyl-CoA. Hexanoyl-CoA + Acetyl-CoA <=> CoA + 3-Oxooctanoyl-CoA (R04747, EC 2.3.1.16). Catalysed by acetyl-CoA acyltransferase 2: ACAA2, 120943975; acetyl-CoA acyltransferase: HADHB.
Step 10: 3-Oxooctanoyl-CoA <=> (S)-3-Hydroxyoctanoyl-CoA. (S)-3-Hydroxyoctanoyl-CoA + NAD+ <=> 3-Oxooctanoyl-CoA + NADH + H+ (R04745, EC 1.1.1.211, 1.1.1.35). Catalysed by 3-hydroxyacyl-CoA dehydrogenase: HADH; enoyl-CoA hydratase / long-chain 3-hydroxyacyl-CoA dehydrogenase: HADHA.
Step 11: (S)-3-Hydroxyoctanoyl-CoA <=> trans-Oct-2-enoyl-CoA. (S)-3-Hydroxyoctanoyl-CoA <=> trans-Oct-2-enoyl-CoA + H2O (R04746, EC 4.2.1.17). Catalysed by enoyl-CoA hydratase: ECHS1; enoyl-CoA hydratase / long-chain 3-hydroxyacyl-CoA dehydrogenase: HADHA.
Step 12: trans-Oct-2-enoyl-CoA => Octanoyl-CoA. Octanoyl-CoA + NADP+ <=> trans-Oct-2-enoyl-CoA + NADPH + H+ (R03776, EC 1.3.1.38). Catalysed by mitochondrial enoyl-[acyl-carrier protein] reductase / trans-2-enoyl-CoA reductase: MECR, 120937308.
Step 13: Octanoyl-CoA + Acetyl-CoA => 3-Oxodecanoyl-CoA. Octanoyl-CoA + Acetyl-CoA <=> CoA + 3-Oxodecanoyl-CoA (R03778, EC 2.3.1.16). Catalysed by acetyl-CoA acyltransferase 2: ACAA2, 120943975; acetyl-CoA acyltransferase: HADHB.
Step 14: 3-Oxodecanoyl-CoA <=> (S)-Hydroxydecanoyl-CoA. (S)-Hydroxydecanoyl-CoA + NAD+ <=> 3-Oxodecanoyl-CoA + NADH + H+ (R04743, EC 1.1.1.211, 1.1.1.35). Catalysed by 3-hydroxyacyl-CoA dehydrogenase: HADH; enoyl-CoA hydratase / long-chain 3-hydroxyacyl-CoA dehydrogenase: HADHA.
Step 15: (S)-Hydroxydecanoyl-CoA <=> trans-Dec-2-enoyl-CoA. (S)-Hydroxydecanoyl-CoA <=> trans-Dec-2-enoyl-CoA + H2O (R04744, EC 4.2.1.17). Catalysed by enoyl-CoA hydratase: ECHS1; enoyl-CoA hydratase / long-chain 3-hydroxyacyl-CoA dehydrogenase: HADHA.
Step 16: trans-Dec-2-enoyl-CoA => Decanoyl-CoA. Decanoyl-CoA + NADP+ <=> trans-Dec-2-enoyl-CoA + NADPH + H+ (R04753, EC 1.3.1.38). Catalysed by mitochondrial enoyl-[acyl-carrier protein] reductase / trans-2-enoyl-CoA reductase: MECR, 120937308.
Step 17: Decanoyl-CoA + Acetyl-CoA => 3-Oxododecanoyl-CoA. Decanoyl-CoA + Acetyl-CoA <=> CoA + 3-Oxododecanoyl-CoA (R04742, EC 2.3.1.16). Catalysed by acetyl-CoA acyltransferase 2: ACAA2, 120943975; acetyl-CoA acyltransferase: HADHB.
Step 18: 3-Oxododecanoyl-CoA <=> (S)-3-Hydroxydodecanoyl-CoA. (S)-3-Hydroxydodecanoyl-CoA + NAD+ <=> 3-Oxododecanoyl-CoA + NADH + H+ (R04741, EC 1.1.1.211, 1.1.1.35). Catalysed by 3-hydroxyacyl-CoA dehydrogenase: HADH; enoyl-CoA hydratase / long-chain 3-hydroxyacyl-CoA dehydrogenase: HADHA.
Step 19: (S)-3-Hydroxydodecanoyl-CoA <=> 2-trans-Dodecenoyl-CoA. (S)-3-Hydroxydodecanoyl-CoA <=> 2-trans-Dodecenoyl-CoA + H2O (R04170, EC 4.2.1.17). Catalysed by enoyl-CoA hydratase: ECHS1; enoyl-CoA hydratase / long-chain 3-hydroxyacyl-CoA dehydrogenase: HADHA.
Step 20: 2-trans-Dodecenoyl-CoA => Lauroyl-CoA. Lauroyl-CoA + NADP+ <=> 2-trans-Dodecenoyl-CoA + NADPH + H+ (R03856, EC 1.3.1.38). Catalysed by mitochondrial enoyl-[acyl-carrier protein] reductase / trans-2-enoyl-CoA reductase: MECR, 120937308.
Step 21: Lauroyl-CoA + Acetyl-CoA => 3-Oxotetradecanoyl-CoA. Lauroyl-CoA + Acetyl-CoA <=> CoA + 3-Oxotetradecanoyl-CoA (R03858, EC 2.3.1.16). Catalysed by acetyl-CoA acyltransferase 2: ACAA2, 120943975; acetyl-CoA acyltransferase: HADHB.
Step 22: 3-Oxotetradecanoyl-CoA <=> (S)-3-Hydroxytetradecanoyl-CoA. (S)-3-Hydroxytetradecanoyl-CoA + NAD+ <=> 3-Oxotetradecanoyl-CoA + NADH (R04739, EC 1.1.1.211, 1.1.1.35). Catalysed by 3-hydroxyacyl-CoA dehydrogenase: HADH; enoyl-CoA hydratase / long-chain 3-hydroxyacyl-CoA dehydrogenase: HADHA.
Step 23: (S)-3-Hydroxytetradecanoyl-CoA <=> trans-Tetradec-2-enoyl-CoA. (S)-3-Hydroxytetradecanoyl-CoA <=> trans-Tetradec-2-enoyl-CoA + H2O (R04740, EC 4.2.1.17). Catalysed by enoyl-CoA hydratase: ECHS1; enoyl-CoA hydratase / long-chain 3-hydroxyacyl-CoA dehydrogenase: HADHA.
Step 24: trans-Tetradec-2-enoyl-CoA => Tetradecanoyl-CoA. Tetradecanoyl-CoA + NADP+ <=> trans-Tetradec-2-enoyl-CoA + NADPH + H+ (R03989, EC 1.3.1.38). Catalysed by mitochondrial enoyl-[acyl-carrier protein] reductase / trans-2-enoyl-CoA reductase: MECR, 120937308.
Step 25: Tetradecanoyl-CoA + Acetyl-CoA => 3-Oxopalmitoyl-CoA. Tetradecanoyl-CoA + Acetyl-CoA <=> CoA + 3-Oxopalmitoyl-CoA (R03991, EC 2.3.1.16). Catalysed by acetyl-CoA acyltransferase 2: ACAA2, 120943975; acetyl-CoA acyltransferase: HADHB.
Step 26: 3-Oxopalmitoyl-CoA <=> (S)-3-Hydroxyhexadecanoyl-CoA. (S)-3-Hydroxyhexadecanoyl-CoA + NAD+ <=> 3-Oxopalmitoyl-CoA + NADH + H+ (R04737, EC 1.1.1.211, 1.1.1.35). Catalysed by 3-hydroxyacyl-CoA dehydrogenase: HADH; enoyl-CoA hydratase / long-chain 3-hydroxyacyl-CoA dehydrogenase: HADHA.
Step 27: (S)-3-Hydroxyhexadecanoyl-CoA <=> trans-Hexadec-2-enoyl-CoA. (S)-3-Hydroxyhexadecanoyl-CoA <=> trans-Hexadec-2-enoyl-CoA + H2O (R04738, EC 4.2.1.17). Catalysed by enoyl-CoA hydratase: ECHS1; enoyl-CoA hydratase / long-chain 3-hydroxyacyl-CoA dehydrogenase: HADHA.
Step 28: trans-Hexadec-2-enoyl-CoA => Palmitoyl-CoA. Palmitoyl-CoA + NADP+ <=> trans-Hexadec-2-enoyl-CoA + NADPH + H+ (R01278, EC 1.3.1.38). Catalysed by mitochondrial enoyl-[acyl-carrier protein] reductase / trans-2-enoyl-CoA reductase: MECR, 120937308.

Further reactions
  Palmitoyl-CoA => Hexadecanoic acid. Palmitoyl-CoA + H2O <=> CoA + Hexadecanoic acid (R01274, EC 3.1.2.2, 3.1.2.22). Catalysed by acyl-coenzyme A thioesterase 1/2/4: 120920304, 120920315, 120920325, 120921143; palmitoyl-protein thioesterase: PPT2 (120913247), PPT1 (120926781); acyl-coenzyme A thioesterase 7: ACOT7 (120915897).
  Malonyl-CoA + Very-long-chain acyl-CoA => Very-long-chain 3-oxoacyl-CoA. Very-long-chain acyl-CoA + Malonyl-CoA <=> Very-long-chain 3-oxoacyl-CoA + CO2 + CoA (R10825, EC 2.3.1.199). Catalysed by elongation of very long chain fatty acids protein 6: ELOVL6 (120917753), ELOVL3 (120947223); elongation of very long chain fatty acids protein 2: ELOVL2 (120940714); elongation of very long chain fatty acids protein 5: ELOVL5 (120936979); elongation of very long chain fatty acids protein 1: ELOVL1 (120946117); elongation of very long chain fatty acids protein 4: ELOVL4 (120937062), 120942957; elongation of very long chain fatty acids protein 7: ELOVL7 (120928696).
  Very-long-chain 3-oxoacyl-CoA => Very-long-chain (3R)-3-hydroxyacyl-CoA. Very-long-chain (3R)-3-hydroxyacyl-CoA + NADP+ <=> Very-long-chain 3-oxoacyl-CoA + NADPH + H+ (R10826, EC 1.1.1.330). Catalysed by 17beta-estradiol 17-dehydrogenase / very-long-chain 3-oxoacyl-CoA reductase: HSD17B12 (120917033), 120931564, 120933572, 120933573.
  Very-long-chain (3R)-3-hydroxyacyl-CoA => Very-long-chain trans-2,3-dehydroacyl-CoA. Very-long-chain (3R)-3-hydroxyacyl-CoA <=> Very-long-chain trans-2,3-dehydroacyl-CoA + H2O (R10827, EC 4.2.1.134). Catalysed by very-long-chain (3R)-3-hydroxyacyl-CoA dehydratase: HACD3 (120931120), HACD1 (120939980), HACD2 (120944317), HACD4 (120945395).
  Very-long-chain trans-2,3-dehydroacyl-CoA => Long-chain acyl-CoA. Very-long-chain acyl-CoA + NADP+ <=> Very-long-chain trans-2,3-dehydroacyl-CoA + NADPH + H+ (R10828, EC 1.3.1.93). Catalysed by very-long-chain enoyl-CoA reductase: TECR (120933242), 120945671.
  Long-chain acyl-CoA => Long-chain fatty acid. Long-chain acyl-CoA + H2O <=> Long-chain fatty acid + CoA (R09450, EC 3.1.2.2). Catalysed by acyl-coenzyme A thioesterase 1/2/4: 120920304, 120920315, 120920325, 120921143; acyl-coenzyme A thioesterase THEM4: 120920402, 120920404, 120920405, 120920406, 120920407; acyl-coenzyme A thioesterase 7: ACOT7; acyl-coenzyme A thioesterase MBLAC2: MBLAC2 (120930899).

Modules complete in this genome
  Fatty acid elongation in endoplasmic reticulum (M00415)
  Fatty acid elongation in mitochondria (M00085)
